Protoporphyrin-IX biosynthesis in Calditerrivibrio nitroreducens DSM 19672

Class: Porphyrin-containing compound metabolism. Proteins placed by automatic annotation (unreviewed entries).

Sub-pathway: 5-aminolevulinate from L-glutamyl-tRNA(Glu)
Step 1 of 2: glutamyl-tRNA reductase (EC 1.2.1.70). Genes: hemA (Calni_1982, E4THE2)
  (S)-4-amino-5-oxopentanoate + tRNA(Glu) + NADP(+) = L-glutamyl-tRNA(Glu) + NADPH + H(+) [RHEA:12344]
Step 2 of 2: glutamate-1-semialdehyde 2,1-aminomutase (EC 5.4.3.8). Genes: hemL (Calni_1475, E4TEM6)
  (S)-4-amino-5-oxopentanoate = 5-aminolevulinate [RHEA:14265]

Sub-pathway: coproporphyrinogen-III from 5-aminolevulinate
Step 1 of 4: porphobilinogen synthase (EC 4.2.1.24). Genes: Calni_0182 (E4TJ59)
  2 5-aminolevulinate = porphobilinogen + 2 H2O + H(+) [RHEA:24064]
Step 2 of 4: hydroxymethylbilane synthase (EC 2.5.1.61). Genes: hemC (Calni_1981, E4THE1)
  4 porphobilinogen + H2O = hydroxymethylbilane + 4 NH4(+) [RHEA:13185]
Step 4 of 4: uroporphyrinogen decarboxylase (EC 4.1.1.37). Genes: hemE (Calni_1756, E4TG75)
  uroporphyrinogen III + 4 H(+) = coproporphyrinogen III + 4 CO2 [RHEA:19865]
